Pathway: Caprolactam degradation - Pseudomonas mosselii
KEGG pathway pmol00930
Organism: Pseudomonas mosselii (Prokaryotes > Bacteria > other Gammaproteobacteria > Pseudomonas)
Projected from a reference pathway through KEGG orthologs, so not all of it need apply to this organism.
Only part of this genome's gene assignments is listed here.
Class: Metabolism > Xenobiotics biodegradation and metabolism

Reactions:
5-Carboxy-2-pentenoyl-CoA => (3S)-3-Hydroxyadipyl-CoA. 5-Carboxy-2-pentenoyl-CoA + H2O <=> (3S)-3-Hydroxyadipyl-CoA (R06942, EC 4.2.1.17). Catalysed by enoyl-CoA hydratase: CLJ08_03955, CLJ08_25480; 3-hydroxyacyl-CoA dehydrogenase / enoyl-CoA hydratase / 3-hydroxybutyryl-CoA epimerase / enoyl-CoA isomerase: fadB (CLJ08_21640).
(3S)-3-Hydroxyadipyl-CoA => 3-Oxoadipyl-CoA. (3S)-3-Hydroxyadipyl-CoA + NAD+ <=> 3-Oxoadipyl-CoA + NADH + H+ (R06941, EC 1.1.1.35). Catalysed by 3-hydroxyacyl-CoA dehydrogenase / enoyl-CoA hydratase / 3-hydroxybutyryl-CoA epimerase / enoyl-CoA isomerase: fadB.
